Organism: Janibacter indicus. Proteins placed by automatic annotation (unreviewed entries).

Sub-pathway: (S)-dihydroorotate from bicarbonate
Step 1 of 3: carbamoyl-phosphate synthase (glutamine-hydrolyzing) (EC 6.3.5.5); glutaminase (EC 3.5.1.2). Genes: carA (ASJ30_08710, A0A1L3MH92)
  hydrogencarbonate + L-glutamine + 2 ATP + H2O = carbamoyl phosphate + L-glutamate + 2 ADP + phosphate + 2 H(+) [RHEA:18633]
  L-glutamine + H2O = L-glutamate + NH4(+) [RHEA:15889]
Step 1 of 3: carbamoyl-phosphate synthase (glutamine-hydrolyzing) (EC 6.3.5.5); carbamoyl-phosphate synthase (ammonia) (EC 6.3.4.16). Genes: carB (ASJ30_08705, A0A1L3MGT4)
  hydrogencarbonate + L-glutamine + 2 ATP + H2O = carbamoyl phosphate + L-glutamate + 2 ADP + phosphate + 2 H(+) [RHEA:18633]
  hydrogencarbonate + NH4(+) + 2 ATP = carbamoyl phosphate + 2 ADP + phosphate + 2 H(+) [RHEA:18029]
Step 2 of 3: aspartate carbamoyltransferase (EC 2.1.3.2). Genes: pyrB (ASJ30_08720, A0A1L3MH53)
  carbamoyl phosphate + L-aspartate = N-carbamoyl-L-aspartate + phosphate + H(+) [RHEA:20013]
Step 3 of 3: dihydroorotase (EC 3.5.2.3). Genes: pyrC (ASJ30_08715, A0A1L3MGT2)
  (S)-dihydroorotate + H2O = N-carbamoyl-L-aspartate + H(+) [RHEA:24296]

Sub-pathway: UMP from orotate
Step 1 of 2: orotate phosphoribosyltransferase (EC 2.4.2.10). Genes: pyrE (ASJ30_01700, A0A1L3MDK5), pyrE (ASJ30_14335, A0A1L3MK44)
  orotidine 5'-phosphate + diphosphate = orotate + 5-phospho-alpha-D-ribose 1-diphosphate [RHEA:10380]
Step 2 of 2: orotidine-5'-phosphate decarboxylase (EC 4.1.1.23). Genes: pyrF (ASJ30_08690, A0A1L3MGP9)
  orotidine 5'-phosphate + H(+) = UMP + CO2 [RHEA:11596]

Not placed at a step:
Member. Genes: pyrD (ASJ30_08695, A0A1L3MHA6)
  (S)-dihydroorotate + A = orotate + AH2 [RHEA:18073]

Pathway: UMP biosynthesis via de novo pathway (pyrimidine metabolism) in Janibacter indicus.
